L-phenylalanine degradation in Anaerobacillus isosaccharinicus

Class: Amino-acid degradation. Proteins placed by automatic annotation (unreviewed entries).

Other members. Genes: fahA (AWH56_021120, A0A1S2LI00)
